# Phenylalanine, tyrosine and tryptophan biosynthesis - Neisseria sp. KEM232
KEGG pathway nek00400
Organism: Neisseria sp. KEM232 (Prokaryotes > Bacteria > Betaproteobacteria > Neisseria)
Projected from a reference pathway through KEGG orthologs, so not all of it need apply to this organism.
Class: Metabolism > Amino acid metabolism

[Shikimate pathway, phosphoenolpyruvate + erythrose-4P => chorismate (module M00022, complete in this genome)]
Step 1: Phosphoenolpyruvate + D-Erythrose 4-phosphate => 2-Dehydro-3-deoxy-D-arabino-heptonate 7-phosphate. Phosphoenolpyruvate + D-Erythrose 4-phosphate + H2O <=> 2-Dehydro-3-deoxy-D-arabino-heptonate 7-phosphate + Orthophosphate (R01826, EC 2.5.1.54). Catalysed by 3-deoxy-7-phosphoheptulonate synthase: CGZ77_05300; 3-deoxy-7-phosphoheptulonate synthase: CGZ77_03830.
Step 2: 2-Dehydro-3-deoxy-D-arabino-heptonate 7-phosphate => 3-Dehydroquinate. 2-Dehydro-3-deoxy-D-arabino-heptonate 7-phosphate <=> 3-Dehydroquinate + Orthophosphate (R03083, EC 4.2.3.4). Catalysed by 3-dehydroquinate synthase: CGZ77_10700.
Step 3: 3-Dehydroquinate <=> 3-Dehydroshikimate. 3-Dehydroquinate <=> 3-Dehydroshikimate + H2O (R03084, EC 4.2.1.10). Catalysed by 3-dehydroquinate dehydratase II: aroQ (CGZ77_04625).
Step 4: 3-Dehydroshikimate <=> Shikimate. Shikimate + NADP+ <=> 3-Dehydroshikimate + NADPH + H+ (R02413, EC 1.1.1.25). Catalysed by shikimate dehydrogenase: CGZ77_04590.
Step 5: Shikimate => Shikimate 3-phosphate. ATP + Shikimate <=> ADP + Shikimate 3-phosphate (R02412, EC 2.7.1.71). Catalysed by shikimate kinase: CGZ77_10695.
Step 6: Shikimate 3-phosphate <=> 5-O-(1-Carboxyvinyl)-3-phosphoshikimate. Phosphoenolpyruvate + Shikimate 3-phosphate <=> Orthophosphate + 5-O-(1-Carboxyvinyl)-3-phosphoshikimate (R03460, EC 2.5.1.19). Catalysed by 3-phosphoshikimate 1-carboxyvinyltransferase: aroA (CGZ77_03735).
Step 7: 5-O-(1-Carboxyvinyl)-3-phosphoshikimate => Chorismate. 5-O-(1-Carboxyvinyl)-3-phosphoshikimate <=> Chorismate + Orthophosphate (R01714, EC 4.2.3.5). Catalysed by chorismate synthase: CGZ77_11380.

[Tryptophan biosynthesis, chorismate => tryptophan (module M00023, complete in this genome)]
Step 1: Chorismate => Anthranilate. Chorismate + Ammonia <=> Anthranilate + Pyruvate + H2O (R00985, EC 4.1.3.27). Catalysed by anthranilate synthase component I: CGZ77_11035; anthranilate synthase component II: CGZ77_10660. Alternatively: Chorismate + L-Glutamine <=> Anthranilate + Pyruvate + L-Glutamate (R00986, EC 4.1.3.27). Catalysed by anthranilate synthase component I: CGZ77_11035; anthranilate synthase component II: CGZ77_10660.
Step 2: Anthranilate <=> N-(5-Phospho-D-ribosyl)anthranilate. N-(5-Phospho-D-ribosyl)anthranilate + Diphosphate <=> Anthranilate + 5-Phospho-alpha-D-ribose 1-diphosphate (R01073, EC 2.4.2.18). Catalysed by anthranilate phosphoribosyltransferase: trpD (CGZ77_03910).
Step 3: N-(5-Phospho-D-ribosyl)anthranilate <=> 1-(2-Carboxyphenylamino)-1-deoxy-D-ribulose 5-phosphate (R03509, EC 5.3.1.24). Catalysed by phosphoribosylanthranilate isomerase: CGZ77_03230.
Step 4: 1-(2-Carboxyphenylamino)-1-deoxy-D-ribulose 5-phosphate <=> Indoleglycerol phosphate. 1-(2-Carboxyphenylamino)-1-deoxy-D-ribulose 5-phosphate <=> Indoleglycerol phosphate + CO2 + H2O (R03508, EC 4.1.1.48). Catalysed by indole-3-glycerol phosphate synthase: CGZ77_09685.
Step 5: Indoleglycerol phosphate <=> L-Tryptophan. L-Serine + Indoleglycerol phosphate <=> L-Tryptophan + D-Glyceraldehyde 3-phosphate + H2O (R02722, EC 4.2.1.20). Catalysed by tryptophan synthase alpha chain: CGZ77_08310; tryptophan synthase beta chain: trpB (CGZ77_03515).

[Phenylalanine biosynthesis, chorismate => phenylpyruvate => phenylalanine (module M00024, complete in this genome)]
Step 1: Chorismate <=> Prephenate (R01715, EC 5.4.99.5). Catalysed by chorismate mutase / prephenate dehydratase: pheA (CGZ77_07525).
Step 2: Prephenate => Phenylpyruvate. Prephenate <=> Phenylpyruvate + H2O + CO2 (R01373, EC 4.2.1.51). Catalysed by chorismate mutase / prephenate dehydratase: pheA.
Step 3: Phenylpyruvate <=> L-Phenylalanine. L-Phenylalanine + 2-Oxoglutarate <=> Phenylpyruvate + L-Glutamate (R00694, EC 2.6.1.1, 2.6.1.57, 2.6.1.9). Catalysed by aspartate aminotransferase: CGZ77_03780; histidinol-phosphate aminotransferase: CGZ77_01170; aromatic-amino-acid transaminase: CGZ77_00015.

[Tyrosine biosynthesis, chorismate => HPP => tyrosine (module M00025, complete in this genome)]
Step 1: Chorismate <=> Prephenate. Reaction R01715 (pheA), as in step 1 of module M00024.
Step 2: Prephenate <=> 3-(4-Hydroxyphenyl)pyruvate. Prephenate + NAD+ <=> 3-(4-Hydroxyphenyl)pyruvate + CO2 + NADH + H+ (R01728, EC 1.3.1.12). Catalysed by prephenate dehydrogenase: CGZ77_10265.
Step 3: 3-(4-Hydroxyphenyl)pyruvate <=> L-Tyrosine. L-Tyrosine + 2-Oxoglutarate <=> 3-(4-Hydroxyphenyl)pyruvate + L-Glutamate (R00734, EC 2.6.1.1, 2.6.1.57, 2.6.1.9). Catalysed by aspartate aminotransferase: CGZ77_03780; histidinol-phosphate aminotransferase: CGZ77_01170; aromatic-amino-acid transaminase: CGZ77_00015.

[Further reactions]
- Prephenate => L-Arogenate. Oxaloacetate + L-Arogenate <=> L-Aspartate + Prephenate (R01731, EC 2.6.1.57). Catalysed by aromatic-amino-acid transaminase: CGZ77_00015.
- L-Arogenate => L-Phenylalanine. L-Arogenate <=> L-Phenylalanine + H2O + CO2 (R00691, EC 4.2.1.51). Catalysed by chorismate mutase / prephenate dehydratase: pheA.
- Indoleglycerol phosphate <=> Indole. Indoleglycerol phosphate <=> Indole + D-Glyceraldehyde 3-phosphate (R02340, EC 4.2.1.20). Catalysed by tryptophan synthase alpha chain: CGZ77_08310; tryptophan synthase beta chain: trpB.
- Indole => L-Tryptophan. L-Serine + Indole <=> L-Tryptophan + H2O (R00674, EC 4.2.1.20). Catalysed by tryptophan synthase alpha chain: CGZ77_08310; tryptophan synthase beta chain: trpB.

[Modules complete in this genome]
- Shikimate pathway, phosphoenolpyruvate + erythrose-4P => chorismate (M00022)
- Tryptophan biosynthesis, chorismate => tryptophan (M00023)
- Phenylalanine biosynthesis, chorismate => phenylpyruvate => phenylalanine (M00024)
- Tyrosine biosynthesis, chorismate => HPP => tyrosine (M00025)
